A KEGG organism pathway
Organism: Alicyclobacillus sp. SO9 (Prokaryotes > Bacteria > Bacilli > Alicyclobacillus)
Genes are placed on KEGG's reference pathway by orthology. The organism may not use every step.
Only part of this genome's gene assignments is listed here.

[Reaction sequence 1 (genes listed for only part of it)]
Step 1: 3-Phospho-D-glycerate => 3-Phosphonooxypyruvate. 3-Phospho-D-glycerate + NAD+ <=> 3-Phosphonooxypyruvate + NADH + H+ (R01513, EC 1.1.1.95). Catalysed by D-3-phosphoglycerate dehydrogenase / 2-oxoglutarate reductase: GI364_09920.
Step 2: 3-Phosphonooxypyruvate => O-Phospho-L-serine. O-Phospho-L-serine + 2-Oxoglutarate <=> 3-Phosphonooxypyruvate + L-Glutamate (R04173, EC 2.6.1.52). Catalysed by phosphoserine aminotransferase: serC (GI364_09925).
Step 3: O-Phospho-L-serine => L-Serine. Reaction R00582.

[Further reactions]
L-Serine => Hydroxypyruvate. L-Serine + Glyoxylate <=> Hydroxypyruvate + Glycine (R00588, EC 2.6.1.45). Catalysed by alanine-glyoxylate transaminase / serine-glyoxylate transaminase / serine-pyruvate transaminase: GI364_16615.
2-Phospho-D-glycerate <=> Phosphoenolpyruvate. 2-Phospho-D-glycerate <=> Phosphoenolpyruvate + H2O (R00658, EC 4.2.1.11). Catalysed by enolase 1/2/3: eno (GI364_05790).
Phosphoenolpyruvate => Oxaloacetate. Orthophosphate + Oxaloacetate <=> H2O + Phosphoenolpyruvate + CO2 (R00345, EC 4.1.1.31). Catalysed by phosphoenolpyruvate carboxylase: ppc (GI364_20030).
Oxaloacetate => (S)-Malate. (S)-Malate + NAD+ <=> Oxaloacetate + NADH + H+ (R00342, EC 1.1.1.37). Catalysed by malate dehydrogenase: mdh (GI364_19230).
(2R)-3-Sulfolactate => 3-Sulfopyruvate. (2R)-3-Sulfolactate + NAD+ <=> 3-Sulfopyruvate + NADH + H+ (R07136, EC 1.1.1.37). Catalysed by malate dehydrogenase: mdh.
D-Fructose 1,6-bisphosphate => D-Fructose 6-phosphate. D-Fructose 1,6-bisphosphate + H2O <=> D-Fructose 6-phosphate + Orthophosphate (R00762, EC 3.1.3.11). Catalysed by fructose-1,6-bisphosphatase II: glpX (GI364_23715).
D-Fructose 6-phosphate => D-Fructose 1,6-bisphosphate. ATP + D-Fructose 6-phosphate <=> ADP + D-Fructose 1,6-bisphosphate (R00756, EC 2.7.1.11). Catalysed by 6-phosphofructokinase 1: pfkA (GI364_19260).
Formate => CO2. Formate + NAD+ <=> H+ + CO2 + NADH (R00519, EC 1.17.1.9). Catalysed by formate dehydrogenase major subunit: fdhF (GI364_00390), fdhF (GI364_09790), fdhF (GI364_12675).
Acetyl-CoA => Pyruvate. 2 Reduced ferredoxin + Acetyl-CoA + CO2 + 2 H+ <=> 2 Oxidized ferredoxin + Pyruvate + CoA (R01196, EC 1.2.7.1). Catalysed by pyruvate ferredoxin oxidoreductase gamma subunit: GI364_09420.
Formaldehyde => Formate. Formaldehyde + NAD+ + H2O <=> Formate + NADH + H+ (R00604, EC 1.2.1.46). Catalysed by glutathione-independent formaldehyde dehydrogenase: fdhA (GI364_09760).

Name of this pathway: Methane metabolism - Alicyclobacillus sp. SO9
KEGG pathway alic00680
Class: Metabolism > Energy metabolism
